MapMan bin: External stimuli response > virus > virus infection > susceptibility factor (EXA1)
Species: Spirodela polyrhiza
Database: MapMan bin assignment (MapMan store resource 545)
Identifier: 26.11.3.1
Parent bin: External stimuli response > virus > virus infection

Genes assigned to this bin (2):
- spipo2g0103100
- spipo2g0103200
